Fatty Acid Degradation in Jannaschia sp. CCS1
Subsystem of KBase model GCF_000013565.1, a genome-scale metabolic model of Jannaschia sp. CCS1. It holds 7 reactions and 16 genes.
The model file names no subsystems; reactions are grouped by the subsystem or pathway that their identifiers have in BiGG, VMH, KEGG or MetaCyc, so a group may be only a fragment of its pathway.

1. (S)-3-Hydroxybutanoyl-CoA:NAD+ oxidoreductase, EC 1.1.1.211, 1.1.1.35
   NAD + (S)-3-Hydroxybutyryl-CoA <=> NADH + H+ + Acetoacetyl-CoA  (cytosol)
   Genes: JANN_RS19385 and JANN_RS03430 and JANN_RS15090

2. Acetyl-CoA:acetyl-CoA C-acetyltransferase, EC 2.3.1.9
   2 Acetyl-CoA <=> CoA + Acetoacetyl-CoA  (cytosol)
   Genes: (JANN_RS01335 and JANN_RS20570 and JANN_RS03390 and JANN_RS15080) or (JANN_RS03300 and JANN_RS01335 and JANN_RS20570 and JANN_RS03390 and JANN_RS15080)

3. acyl-CoA dehydrogenase (octanoyl-CoA)
   NADH + H+ + (2E)-Octenoyl-CoA => NAD + Octanoyl-CoA  (cytosol)
   Genes: JANN_RS06435

4. acyl-CoA dehydrogenase (tetradecanoyl-CoA)
   NADH + H+ + (2E)-Tetradecenoyl-CoA => NAD + Myristoyl-CoA  (cytosol)
   Genes: JANN_RS06435

5. (S)-3-Hydroxybutanoyl-CoA 3-epimerase, EC 5.1.2.3
   (S)-3-Hydroxybutyryl-CoA <=> (R)-3-Hydroxybutanoyl-CoA  (cytosol)
   Genes: JANN_RS03430 and JANN_RS15090

6. (S)-3-Hydroxybutanoyl-CoA hydro-lyase, EC 4.2.1.-, 4.2.1.17, 4.2.1.55
   (S)-3-Hydroxybutyryl-CoA <=> H2O + Crotonyl-CoA  (cytosol)
   Genes: JANN_RS03375 and JANN_RS12300 and JANN_RS21385 and JANN_RS18995 and JANN_RS06735 and JANN_RS03430 and JANN_RS10910

7. Butanoyl-CoA:oxygen 2-oxidoreductase, EC 1.3.3.6, 1.3.8.1, 1.3.99.-
   Crotonyl-CoA + FADH2 => FAD + H+ + Butyryl-CoA  (cytosol)
   Genes: JANN_RS05805